NADH repair

Organism: Zea mays Ky21
Source: MaizeGDB_E2P2_Ky21 E2P2 pathway table (computationally predicted pathway/genome database)

Identifier: PWY-6938
Pathway class: Generation of Precursor Metabolites and Energy
Evidence in the reference record: computational

Summary (from the reference record of this pathway):
Studies in the 1950's have shown that glyceraldehyde 3-phosphate dehydrogenase slowly catalyzes the formation of a hydrated form of NADH, called NADHX, from NADH [PMID 13174589]. The equilibrium of this hydration reaction is in favor (100/1) of the hydrated form [PMID 3061454], making the reaction virtually irreversible. In addition, NADHX can be formed spontaneously from NADH under slightly acidic conditions.

NADHX and NADPHX are inhibitors of several dehydrogenases [PMID 9851831] and it is thus important to eliminate them. This is achieved by the enzyme ATP-dependent NAD(P)H-hydrate dehydratase which has been originally described from yeast [Meinhart56]. Upon identification of the yeast enzyme it was found that homologs are found in the overwhelming majority of eukaryotes and prokaryotes. The human and yeast enzymes also accept (S)-NADPHX, with higher maximal activity [PMID 21994945].

Since both (R)-NADHX and (S)-NADHX are formed, but ATP-dependent NAD(P)H-hydrate dehydratase can only accept the S-form, the R form needs to be epimerized to the S-form before it can converted back to NADH. This is achieved by the enzyme NADHX epimerase [PMID 21994945].

While the two enzymes are encoded by two different genes in yeast and humans, in Escherichia coli a single bifunctional protein (encoded by the YjeF gene) is responsible for catalyzing both reactions. However, that protein differs from the eukaryotic proteins by using ADP rather than ATP to drive the dehydration reaction [PMID 21994945].

Reactions in order:
1. NADH + H2O => (R)-NADHX (RXN-12754; spontaneous)
2. (R)-NADHX => (S)-NADHX (EC 5.1.99.6; RXN-12752)
   enzyme: NAD(P)H-hydrate epimerase, encoded by Zm00031ab028460
3. NADH + H2O => (S)-NADHX (RXN-12753; spontaneous)
4. ATP + (S)-NADHX => H+ + phosphate + NADH + ADP (EC 4.2.1.93; 4.2.1.93-RXN)
   enzyme: ATP-dependent NAD(P)H-hydrate dehydratase, encoded by Zm00031ab175220
   follows step 2

Genes (2): Zm00031ab028460, Zm00031ab175220
